# Viral life cycle - HIV-1 - Phalacrocorax carbo (great cormorant)
KEGG pathway pcao03250
Organism: Phalacrocorax carbo (great cormorant) (Eukaryotes > Animals > Birds > other Neoaves)
Projected from a reference pathway through KEGG orthologs, so not all of it need apply to this organism.
Class: Genetic Information Processing > Information processing in viruses

## Interactions and regulation (reference wiring, genes placed by orthology)
- Key: -> activation, -| inhibition, => induced expression, =| repressed expression, --- binding, -+- dissociation, ..> indirect effect, -/- lost interaction, ... state change.
- HGS --- TSG101
- AFF4 --- CDK9; CCNT2; ELL/ELL2; MLLT1/MLLT3
- CDK9 phosphorylates NELFA/NELFB/NELFCD

## Genes
- CXCR4 (104041542): C-X-C chemokine receptor type 4 [K04189]
- CD4 (104051592): T-cell surface glycoprotein CD4-like [K06454]
- MAP1B (104040913): LOW QUALITY PROTEIN: microtubule-associated protein 1B-like [K10429]
- MAP1A (104050350): microtubule-associated protein 1A [K10429]
- BICD1 (104050160): protein bicaudal D homolog 1 [K18739]
- BICD2 (104050431): protein bicaudal D homolog 2 [K18739]
- SAMHD1 (104053043): deoxynucleoside triphosphate triphosphohydrolase SAMHD1 [K22544; EC 3.1.5.-]
- PSIP1 (104053791): PC4 and SFRS1-interacting protein [K25057]
- PIN1 (104042958): peptidyl-prolyl cis-trans isomerase NIMA-interacting 1 [K09578; EC 5.2.1.8]
- SMARCB1 (104042273): SWI/SNF-related matrix-associated actin-dependent regulator of chromatin subfamily B member 1 [K11648]
- PPIA (104050579): peptidyl-prolyl cis-trans isomerase A-like [K03767; EC 5.2.1.8]
- CPSF6 (104051928): cleavage and polyadenylation specificity factor subunit 6 [K14398]
- 104044731: interferon-induced GTP-binding protein Mx-like [K14754]
- NUP153 (104052293): nuclear pore complex protein Nup153 [K14296]
- CREBBP (104052800): CREB-binding protein [K04498; EC 2.3.1.48]
- EP300 (104053009): histone acetyltransferase p300 [K04498; EC 2.3.1.48]
- KAT2B (104043388): histone acetyltransferase KAT2B [K06062; EC 2.3.1.48]
- MDFIC (104044099): myoD family inhibitor domain-containing protein [K27688]
- CDK9 (104039821): cyclin-dependent kinase 9 [K02211; EC 2.7.11.22, 2.7.11.23]
- CCNT2 (104052595): cyclin-T2 isoform X1 [K15188]
- AFF4 (104044005): AF4/FMR2 family member 4 [K15185]
- ELL (104051064): RNA polymerase II elongation factor ELL [K15183]
- ELL2 (104053822): RNA polymerase II elongation factor ELL2-like [K15183]
- MLLT1 (104047992): protein ENL [K15187]
- MLLT3 (104049298): protein AF-9-like [K15187]
- NELFA (104052354): negative elongation factor A [K15179]
- NELFB (104051423): negative elongation factor B [K15180]
- NELFCD (104039887): negative elongation factor C/D [K15181]
- RAN (104041713): GTP-binding nuclear protein Ran [K07936]
- SERINC3 (104039908): serine incorporator 3-like [K25661]
- SERINC5 (104042573): serine incorporator 5 [K25655]
- HGS (104043874): hepatocyte growth factor-regulated tyrosine kinase substrate [K12182]
- TSG101 (104039975): tumor susceptibility gene 101 protein [K12183]
- CHMP6 (104040168): charged multivesicular body protein 6 [K12195]
- CHMP4B (104051023): charged multivesicular body protein 4b [K12194]
- PDCD6IP (104047432): LOW QUALITY PROTEIN: programmed cell death 6-interacting protein-like [K12200]
- VPS4B (104052096): vacuolar protein sorting-associated protein 4B [K12196]
